L-serine biosynthesis in Companilactobacillus ginsenosidimutans

Class: Amino-acid biosynthesis. Proteins placed by automatic annotation (unreviewed entries).

Sub-pathway: L-serine from 3-phospho-D-glycerate
Step 1 of 3: phosphoglycerate dehydrogenase (EC 1.1.1.95); 2-oxoglutarate reductase (EC 1.1.1.399). Genes: ABM34_06875 (A0A0H4QKP2)
  (2R)-3-phosphoglycerate + NAD(+) = 3-phosphooxypyruvate + NADH + H(+) [RHEA:12641]
  (R)-2-hydroxyglutarate + NAD(+) = 2-oxoglutarate + NADH + H(+) [RHEA:49612]
Step 2 of 3: phosphoserine transaminase (EC 2.6.1.52). Genes: serC (ABM34_06880, A0A0H4QFU5)
  O-phospho-L-serine + 2-oxoglutarate = 3-phosphooxypyruvate + L-glutamate [RHEA:14329]
  4-(phosphooxy)-L-threonine + 2-oxoglutarate = (R)-3-hydroxy-2-oxo-4-phosphooxybutanoate + L-glutamate [RHEA:16573]
